Bile acid biosynthesis in Falcunculus frontatus

Class: Lipid metabolism. Proteins placed by automatic annotation (unreviewed entries).

Other members. Genes: Cyp7a1 (FALFRO_R14598, A0A7K6LRF6)
